One subsystem of Path2Models BMID000000141562, a genome-scale metabolic model of Burkholderia sp. (strain CCGE1003): 9 reactions and 23 genes.
The model assigns no subsystems; reactions are grouped by the KEGG pathway of their KEGG reaction, so a group may be only a fragment of its pathway. Arrows are two-way because the pipeline did not curate directions.

1. ATP:D-glucose 6-phosphotransferase, EC 2.7.1.1, 2.7.1.2
   H(+) + beta-D-glucose 6-phosphate(2-) + ADP <=> ATP + D-glucopyranose  (intracellular)
   Genes: BC1003_0884
   KEGG R00299

2. dTDP-6-deoxy-L-talose:NADP+ 4-oxidoreductase, EC 1.1.1.133, 1.1.1.134
   H(+) + dTDP-4-dehydro-6-deoxy-L-mannose(2-) + NADPH <=> NADP(+) + dTDP-6-deoxy-beta-L-mannose  (intracellular)
   Genes: BC1003_0750 or BC1003_2281 or MetaCyc_GBXV_5138_MONOMER or MetaCyc_GBXV_755_MONOMER or MetaCyc_GBXV_2048_MONOMER or MetaCyc_GBXV_2308_MONOMER
   KEGG R02776, R02777

3. dTDP-4-dehydro-6-deoxy-D-glucose 3,5-epimerase, EC 5.1.3.13
   dTDP-4-dehydro-6-deoxy-L-mannose(2-) <=> dTDP-4-dehydro-6-deoxy-alpha-D-glucose  (intracellular)
   Genes: BC1003_0749 or BC1003_2204 or MetaCyc_GBXV_754_MONOMER or MetaCyc_GBXV_2230_MONOMER
   KEGG R06514

4. dTDPglucose 4,6-hydro-lyase, EC 4.2.1.46
   H2O + dTDP-4-dehydro-6-deoxy-alpha-D-glucose <=> dTDP-alpha-D-glucose  (intracellular)
   Genes: BC1003_0747 or BC1003_4066 or MetaCyc_GBXV_752_MONOMER
   KEGG R06513

5. dTTP:alpha-D-glucose-1-phosphate thymidylyltransferase, EC 2.7.7.24, 2.7.7.33
   H(+) + diphosphate(3-) + dTDP-alpha-D-glucose <=> H(+) + dTTP(3-) + alpha-D-glucose 1-phosphate(2-)  (intracellular)
   Genes: BC1003_0748 or MetaCyc_GBXV_753_MONOMER
   KEGG R02328

6. alpha-D-Glucose 1-phosphate 1,6-phosphomutase, EC 5.4.2.2, 5.4.2.5
   beta-D-glucose 6-phosphate(2-) <=> alpha-D-glucose 1-phosphate(2-)  (intracellular)
   Genes: BC1003_0802
   KEGG R08639

7. myo-Inositol:NAD+ 2-oxidoreductase, EC 1.1.1.18
   H(+) + NADH(2-) + 2,4,6/3,5-pentahydroxycyclohexanone <=> myo-inositol + NAD(+)  (intracellular)
   Genes: BC1003_2418 or BC1003_2419
   KEGG R01183

8. 1D-myo-Inositol 3-phosphate phosphohydrolase, EC 3.1.3.25
   H2O + 1D-myo-inositol 3-phosphate(2-) <=> myo-inositol + phosphate  (intracellular)
   Genes: BC1003_1228 or MetaCyc_GBXV_5517_MONOMER or MetaCyc_GBXV_1239_MONOMER or MetaCyc_GBXV_2710_MONOMER
   KEGG R01187

9. 1D-myo-inositol-3-phosphate lyase (isomerizing), EC 5.5.1.4
   beta-D-glucose 6-phosphate(2-) <=> 1D-myo-inositol 3-phosphate(2-)  (intracellular)
   KEGG R07324

Genes: BC1003_0884, BC1003_1228, MetaCyc_GBXV_5517_MONOMER, MetaCyc_GBXV_1239_MONOMER, MetaCyc_GBXV_2710_MONOMER, BC1003_0750, BC1003_2281, MetaCyc_GBXV_5138_MONOMER, MetaCyc_GBXV_755_MONOMER, MetaCyc_GBXV_2048_MONOMER, MetaCyc_GBXV_2308_MONOMER, BC1003_0749, BC1003_2204, MetaCyc_GBXV_754_MONOMER, MetaCyc_GBXV_2230_MONOMER, BC1003_0747, BC1003_4066, MetaCyc_GBXV_752_MONOMER, BC1003_0748, MetaCyc_GBXV_753_MONOMER, BC1003_0802, BC1003_2418, BC1003_2419

Subsystem: Streptomycin biosynthesis